A KEGG organism pathway
Organism: Providencia lanzhouensis (Prokaryotes > Bacteria > Enterobacteria > Providencia)
The steps and any description are KEGG's general ones. This genome's genes are matched to them by orthology.

Genes:
* recJ (ACIH2S_13815): (GenBank) single-stranded-DNA-specific exonuclease RecJ [K07462; EC 3.1.-.-]
* ACIH2S_02575: single-stranded DNA-binding protein [K03111]
* ACIH2S_03255: single-stranded DNA-binding protein [K03111]
* ACIH2S_07195: single-stranded DNA-binding protein [K03111]
* recF (ACIH2S_00015): (GenBank) DNA replication/repair protein RecF [K03629]
* recO (ACIH2S_13185): (GenBank) DNA repair protein RecO [K03584]
* recR (ACIH2S_14700): (GenBank) recombination mediator RecR [K06187]
* recA (ACIH2S_04760): (GenBank) recombinase RecA [K03553]
* polA (ACIH2S_01605): (GenBank) DNA polymerase I [K02335; EC 2.7.7.7]
* ruvA (ACIH2S_08910): (GenBank) Holliday junction branch migration protein RuvA [K03550]
* ruvB (ACIH2S_08915): (GenBank) Holliday junction branch migration DNA helicase RuvB [K03551; EC 5.6.2.4]
* ruvC (ACIH2S_08905): (GenBank) crossover junction endodeoxyribonuclease RuvC [K01159; EC 3.1.21.10]
* recG (ACIH2S_01400): (GenBank) ATP-dependent DNA helicase RecG [K03655; EC 5.6.2.4]
* recB (ACIH2S_15550): (GenBank) exodeoxyribonuclease V subunit beta [K03582; EC 3.1.11.5]
* recC (ACIH2S_15560): (GenBank) exodeoxyribonuclease V subunit gamma [K03583; EC 3.1.11.5]
* recD (ACIH2S_15545): (GenBank) exodeoxyribonuclease V subunit alpha [K03581; EC 3.1.11.5]
* dnaE (ACIH2S_15340): (GenBank) DNA polymerase III subunit alpha [K02337; EC 2.7.7.7]
* dnaN (ACIH2S_00010): (GenBank) DNA polymerase III subunit beta [K02338; EC 2.7.7.7]
* dnaX (ACIH2S_14710): (GenBank) DNA polymerase III subunit gamma/tau [K02343; EC 2.7.7.7]
* holA (ACIH2S_05040): (GenBank) DNA polymerase III subunit delta [K02340; EC 2.7.7.7]
* holB (ACIH2S_11385): (GenBank) DNA polymerase III subunit delta' [K02341; EC 2.7.7.7]
* dnaQ (ACIH2S_04080): (GenBank) DNA polymerase III subunit epsilon [K02342; EC 2.7.7.7]
* ACIH2S_07525: DNA polymerase III subunit theta [K02345; EC 2.7.7.7]
* ACIH2S_10455: DNA polymerase III subunit theta [K02345; EC 2.7.7.7]
* ACIH2S_17570: DNA polymerase III subunit chi [K02339; EC 2.7.7.7]
* ACIH2S_02885: DNA polymerase III subunit psi [K02344; EC 2.7.7.7]
* priA (ACIH2S_18885): (GenBank) primosomal protein N' [K04066; EC 5.6.2.4]
* priB (ACIH2S_18020): (GenBank) primosomal replication protein N [K02686]
* priC (ACIH2S_14720): (GenBank) primosomal replication protein PriC [K04067]

The pathway described above: Homologous recombination - Providencia lanzhouensis
KEGG pathway plaz03440
Class: Genetic Information Processing > Replication and repair
